Folate biosynthesis - Charadrius vociferus (killdeer)
KEGG pathway cvf00790
Organism: Charadrius vociferus (killdeer) (Eukaryotes > Animals > Birds > other Neoaves)
Projected from a reference pathway through KEGG orthologs, so not all of it need apply to this organism.
Class: Metabolism > Metabolism of cofactors and vitamins

Tetrahydrobiopterin biosynthesis, GTP => BH4 (module M00842, complete in this genome):
1) GTP => Formamidopyrimidine nucleoside triphosphate. GTP + H2O <=> Formamidopyrimidine nucleoside triphosphate (R00428, EC 3.5.4.16). Catalysed by GTP cyclohydrolase IA: GCH1 (104294314).
2) Formamidopyrimidine nucleoside triphosphate => 2,5-Diaminopyrimidine nucleoside triphosphate. Formamidopyrimidine nucleoside triphosphate + H2O <=> 2,5-Diaminopyrimidine nucleoside triphosphate + Formate (R05046, EC 3.5.4.16). Catalysed by GTP cyclohydrolase IA: GCH1.
3) 2,5-Diaminopyrimidine nucleoside triphosphate <=> 2,5-Diamino-6-(5'-triphosphoryl-3',4'-trihydroxy-2'-oxopentyl)-amino-4-oxopyrimidine (R05048, EC 3.5.4.16). Catalysed by GTP cyclohydrolase IA: GCH1.
4) 2,5-Diamino-6-(5'-triphosphoryl-3',4'-trihydroxy-2'-oxopentyl)-amino-4-oxopyrimidine => 7,8-Dihydroneopterin 3'-triphosphate. 7,8-Dihydroneopterin 3'-triphosphate + H2O <=> 2,5-Diamino-6-(5'-triphosphoryl-3',4'-trihydroxy-2'-oxopentyl)-amino-4-oxopyrimidine (R04639, EC 3.5.4.16). Catalysed by GTP cyclohydrolase IA: GCH1.
5) 7,8-Dihydroneopterin 3'-triphosphate => 6-Pyruvoyltetrahydropterin. 7,8-Dihydroneopterin 3'-triphosphate <=> 6-Pyruvoyltetrahydropterin + Triphosphate (R04286, EC 4.2.3.12). Catalysed by 6-pyruvoyltetrahydropterin/6-carboxytetrahydropterin synthase: PTS (104284183).
6) 6-Pyruvoyltetrahydropterin => Tetrahydrobiopterin. Tetrahydrobiopterin + 2 NADP+ <=> 6-Pyruvoyltetrahydropterin + 2 NADPH + 2 H+ (R08208, EC 1.1.1.153). Catalysed by sepiapterin reductase: SPR (104281803).

Molybdenum cofactor biosynthesis, GTP => molybdenum cofactor (module M00880, complete in this genome):
1) GTP => (8S)-3',8-Cyclo-7,8-dihydroguanosine 5'-triphosphate. GTP + S-Adenosyl-L-methionine + Reduced acceptor <=> (8S)-3',8-Cyclo-7,8-dihydroguanosine 5'-triphosphate + 5'-Deoxyadenosine + L-Methionine + Acceptor (R09394, EC 4.1.99.22). Catalysed by GTP 3',8-cyclase / cyclic pyranopterin monophosphate synthase: MOCS1 (104282337).
2) (8S)-3',8-Cyclo-7,8-dihydroguanosine 5'-triphosphate => Precursor Z. (8S)-3',8-Cyclo-7,8-dihydroguanosine 5'-triphosphate + H2O <=> Precursor Z + Diphosphate (R11372, EC 4.6.1.17). Catalysed by GTP 3',8-cyclase / cyclic pyranopterin monophosphate synthase: MOCS1.
3) Precursor Z => Molybdopterin. Precursor Z + 2 Thiocarboxy-[sulfur-carrier protein] <=> Molybdopterin + 2 Sulfur-carrier protein (R09395, EC 2.8.1.12). Catalysed by molybdopterin synthase catalytic subunit: 104294572.
4) Molybdopterin => Adenylated molybdopterin. ATP + Molybdopterin <=> Diphosphate + Adenylated molybdopterin (R09726, EC 2.7.7.75). Catalysed by gephyrin: GPHN (104285103).
5) Adenylated molybdopterin => Molybdoenzyme molybdenum cofactor. Adenylated molybdopterin + Molybdate <=> Molybdoenzyme molybdenum cofactor + AMP + H2O (R09735, EC 2.10.1.1). Catalysed by gephyrin: GPHN.

Tetrahydrofolate biosynthesis, GTP => THF (module M00126, partly present):
1) GTP => Formamidopyrimidine nucleoside triphosphate. Reaction R00428 (GCH1), as in step 1 of module M00842.
2) Formamidopyrimidine nucleoside triphosphate => 2,5-Diaminopyrimidine nucleoside triphosphate. Reaction R05046 (GCH1), as in step 2 of module M00842.
3) 2,5-Diaminopyrimidine nucleoside triphosphate => 2,5-Diamino-6-(5'-triphosphoryl-3',4'-trihydroxy-2'-oxopentyl)-amino-4-oxopyrimidine. Reaction R05048 (GCH1), as in step 3 of module M00842.
4) 2,5-Diamino-6-(5'-triphosphoryl-3',4'-trihydroxy-2'-oxopentyl)-amino-4-oxopyrimidine => 7,8-Dihydroneopterin 3'-triphosphate. Reaction R04639 (GCH1), as in step 4 of module M00842.
5) 7,8-Dihydroneopterin 3'-triphosphate => Dihydroneopterin phosphate. Reaction R04638. No gene is listed for this step.
6) Dihydroneopterin phosphate => 7,8-Dihydroneopterin. Reaction R04621. No gene is listed for this step.
Alternative to steps 5-6: 7,8-Dihydroneopterin 3'-triphosphate => 7,8-Dihydroneopterin. 7,8-Dihydroneopterin 3'-triphosphate + 3 H2O <=> 7,8-Dihydroneopterin + 3 Orthophosphate (R04620, EC 3.1.3.1). Catalysed by alkaline phosphatase: ALPL (104289411), 104284952, 104285010.
7) 7,8-Dihydroneopterin => 6-(Hydroxymethyl)-7,8-dihydropterin. Reaction R03504. No gene is listed for this step.
8) 6-(Hydroxymethyl)-7,8-dihydropterin => 6-Hydroxymethyl-7,8-dihydropterin diphosphate. Reaction R03503. No gene is listed for this step.
9) From the product of step 7: 6-(Hydroxymethyl)-7,8-dihydropterin => Dihydropteroate. Reaction R03066. No gene is listed for this step.
10) From the product of step 8: 6-Hydroxymethyl-7,8-dihydropterin diphosphate => Dihydropteroate. Reaction R03067. No gene is listed for this step.
11) Dihydropteroate => Dihydrofolate. Reaction R02237. No gene is listed for this step.
12) Dihydrofolate <=> Tetrahydrofolate. Tetrahydrofolate + NAD+ <=> Dihydrofolate + NADH + H+ (R00936, EC 1.5.1.3). Catalysed by dihydrofolate reductase: DHFR (104288109). Alternatively: Tetrahydrofolate + NADP+ <=> Dihydrofolate + NADPH + H+ (R00939, EC 1.5.1.3). Catalysed by dihydrofolate reductase: DHFR.

Further reactions:
7,8-Dihydroneopterin 3'-triphosphate => 6-Carboxy-5,6,7,8-tetrahydropterin. 7,8-Dihydroneopterin 3'-triphosphate + H2O <=> 6-Carboxy-5,6,7,8-tetrahydropterin + Acetaldehyde + Triphosphate (R09959, EC 4.1.2.50). Catalysed by 6-pyruvoyltetrahydropterin/6-carboxytetrahydropterin synthase: PTS.
Dihydrofolate <=> Folate. Dihydrofolate + NAD+ <=> Folate + NADH + H+ (R02235, EC 1.5.1.3). Catalysed by dihydrofolate reductase: DHFR.
Folate => Tetrahydrofolate. Tetrahydrofolate + 2 NAD+ <=> Folate + 2 NADH + 2 H+ (R00937, EC 1.5.1.3). Catalysed by dihydrofolate reductase: DHFR.
Folate => Tetrahydrofolate. Tetrahydrofolate + 2 NADP+ <=> Folate + 2 NADPH + 2 H+ (R00940, EC 1.5.1.3). Catalysed by dihydrofolate reductase: DHFR.
Dihydrofolate <=> Folate. Dihydrofolate + NADP+ <=> Folate + NADPH + H+ (R02236, EC 1.5.1.3). Catalysed by dihydrofolate reductase: DHFR.
6-Pyruvoyltetrahydropterin => 6-Lactoyl-5,6,7,8-tetrahydropterin. 6-Lactoyl-5,6,7,8-tetrahydropterin + NADP+ <=> 6-Pyruvoyltetrahydropterin + NADPH + H+ (R04285, EC 1.1.1.184, 1.1.1.21). Catalysed by aldehyde reductase: 104281615, 104281616, 104281712, 104281713, 104281714, 104281715; carbonyl reductase 1: 104292004.
6-Lactoyl-5,6,7,8-tetrahydropterin => Tetrahydrobiopterin. Tetrahydrobiopterin + NADP+ <=> 6-Lactoyl-5,6,7,8-tetrahydropterin + NADPH + H+ (R01813, EC 1.1.1.153). Catalysed by sepiapterin reductase: SPR.
Tetrahydrobiopterin => 4a-Hydroxytetrahydrobiopterin. L-Phenylalanine + Tetrahydrobiopterin + Oxygen <=> L-Tyrosine + 4a-Hydroxytetrahydrobiopterin (R07211, EC 1.14.16.1). Catalysed by phenylalanine-4-hydroxylase: PAH (104288592).
4a-Hydroxytetrahydrobiopterin => Dihydrobiopterin. 4a-Hydroxytetrahydrobiopterin <=> Dihydrobiopterin + H2O (R04734, EC 4.2.1.96). Catalysed by 4a-hydroxytetrahydrobiopterin dehydratase: PCBD1 (104291680), PCBD2 (104292088).
Dihydrobiopterin <=> Tetrahydrobiopterin. Dihydrobiopterin + NADH + H+ <=> Tetrahydrobiopterin + NAD+ (R01793, EC 1.5.1.34). Catalysed by dihydropteridine reductase: QDPR (104288788).
Tetrahydrobiopterin => 4a-Hydroxytetrahydrobiopterin. L-Tyrosine + Tetrahydrobiopterin + Oxygen <=> 3,4-Dihydroxy-L-phenylalanine + 4a-Hydroxytetrahydrobiopterin (R07212, EC 1.14.16.2). Catalysed by tyrosine 3-monooxygenase: TH (104292588), 104288616.
Tetrahydrobiopterin => 4a-Hydroxytetrahydrobiopterin. L-Tryptophan + Tetrahydrobiopterin + Oxygen <=> 5-Hydroxy-L-tryptophan + 4a-Hydroxytetrahydrobiopterin (R07213, EC 1.14.16.4). Catalysed by tryptophan 5-monooxygenase: TPH1 (104292606), TPH2 (104288943).
Dihydrobiopterin <=> Tetrahydrobiopterin. Dihydrobiopterin + NADPH + H+ <=> Tetrahydrobiopterin + NADP+ (R01794, EC 1.5.1.34). Catalysed by dihydropteridine reductase: QDPR.
7,8-Dihydrobiopterin => Tetrahydrobiopterin. Tetrahydrobiopterin + NADP+ <=> 7,8-Dihydrobiopterin + NADPH + H+ (R11765, EC 1.5.1.3). Catalysed by dihydrofolate reductase: DHFR.
Sepiapterin => 7,8-Dihydrobiopterin. 7,8-Dihydrobiopterin + NADP+ <=> Sepiapterin + NADPH + H+ (R02975, EC 1.1.1.153, 1.1.1.184). Catalysed by sepiapterin reductase: SPR; carbonyl reductase 1: 104292004.
6-Pyruvoyltetrahydropterin => 6-(1'-Hydroxy-2'-oxopropyl)-tetrahydropterin. 6-(1'-Hydroxy-2'-oxopropyl)-tetrahydropterin + NADP+ <=> 6-Pyruvoyltetrahydropterin + NADPH + H+ (R11763, EC 1.1.1.153). Catalysed by sepiapterin reductase: SPR.
6-(1'-Hydroxy-2'-oxopropyl)-tetrahydropterin => Tetrahydrobiopterin. Tetrahydrobiopterin + NADP+ <=> 6-(1'-Hydroxy-2'-oxopropyl)-tetrahydropterin + NADPH + H+ (R11764, EC 1.1.1.21). Catalysed by aldehyde reductase: 104281615, 104281616, 104281712, 104281713, 104281714, 104281715.
Molybdoenzyme molybdenum cofactor => Thio-molybdenum cofactor. Molybdoenzyme molybdenum cofactor + L-Cysteine + Reduced acceptor + H+ <=> Thio-molybdenum cofactor + L-Alanine + H2O + Acceptor (R11583, EC 2.8.1.9). Catalysed by molybdenum cofactor sulfurtransferase: MOCOS (104286812).
THF-polyglutamate => Tetrahydrofolate. THF-polyglutamate + (n-1) H2O <=> Tetrahydrofolate + (n-1) L-Glutamate (R04242, EC 3.4.19.9). Catalysed by gamma-glutamyl hydrolase: GGH (104290665).

Modules complete in this genome:
Tetrahydrobiopterin biosynthesis, GTP => BH4 (M00842)
Molybdenum cofactor biosynthesis, GTP => molybdenum cofactor (M00880)
